Monobactam biosynthesis - Aeribacillus composti
KEGG pathway acop00261
Organism: Aeribacillus composti (Prokaryotes > Bacteria > Bacilli > Aeribacillus)
Derived from the reference map by orthology, which does not show that the pathway is active here.
Class: Metabolism > Biosynthesis of other secondary metabolites

[Reactions]
* L-Aspartate => 4-Phospho-L-aspartate. ATP + L-Aspartate <=> ADP + 4-Phospho-L-aspartate (R00480, EC 2.7.2.4). Catalysed by aspartate kinase: RI196_06730, dapG (RI196_10470).
* Sulfate => Adenylyl sulfate. ATP + Sulfate <=> Diphosphate + Adenylyl sulfate (R00529, EC 2.7.7.4). Catalysed by sulfate adenylyltransferase: sat (RI196_11045).
* Pyruvate + L-Aspartate 4-semialdehyde => (2S,4S)-4-Hydroxy-2,3,4,5-tetrahydrodipicolinate. L-Aspartate 4-semialdehyde + Pyruvate <=> (2S,4S)-4-Hydroxy-2,3,4,5-tetrahydrodipicolinate + H2O (R10147, EC 4.3.3.7). Catalysed by 4-hydroxy-tetrahydrodipicolinate synthase: hpaI (RI196_16880), dapA (RI196_10465).
* (2S,4S)-4-Hydroxy-2,3,4,5-tetrahydrodipicolinate => 2,3,4,5-Tetrahydrodipicolinate. 2,3,4,5-Tetrahydrodipicolinate + NAD+ + H2O <=> (2S,4S)-4-Hydroxy-2,3,4,5-tetrahydrodipicolinate + NADH + H+ (R04198, EC 1.17.1.8). Catalysed by 4-hydroxy-tetrahydrodipicolinate reductase: dapB (RI196_11565).
* (2S,4S)-4-Hydroxy-2,3,4,5-tetrahydrodipicolinate => 2,3,4,5-Tetrahydrodipicolinate. 2,3,4,5-Tetrahydrodipicolinate + NADP+ + H2O <=> (2S,4S)-4-Hydroxy-2,3,4,5-tetrahydrodipicolinate + NADPH + H+ (R04199, EC 1.17.1.8). Catalysed by 4-hydroxy-tetrahydrodipicolinate reductase: dapB.

[Other genes on the map]
* asd (RI196_10475): aspartate-semialdehyde dehydrogenase [K00133; EC 1.2.1.11]
